Pathway: Two-component system - Hoeflea alexandrii
KEGG pathway hoax02020
Organism: Hoeflea alexandrii (Prokaryotes > Bacteria > Alphaproteobacteria > Hoeflea)
Genes are placed on KEGG's reference pathway by orthology. The organism may not use every step.
Only part of this genome's gene assignments is listed here.
Class: Environmental Information Processing > Signal transduction

## Interactions and regulation (reference wiring, genes placed by orthology)
  Key: -> activation, -| inhibition, => induced expression, =| repressed expression, --- binding, -+- dissociation, ..> indirect effect, -/- lost interaction, ... state change.
  Orthophosphate is linked to phoR (relation type not given)
  phoR -> phoB (phosphorylation)
  Potassium cation is linked to ABWH89_09035 [envZ] (relation type not given)
  ntrC => ABWH89_22735 [glnA]
  ABWH89_08530 [mcp]/ABWH89_09770 [mcp] -> ABWH89_00050 [cheB] (phosphorylation)
  ABWH89_00050 [cheB] -| ABWH89_08530 [mcp]/ABWH89_09770 [mcp] (demethylation)
  ABWH89_17145 [divK] -> ABWH89_12960 [pleC]/ABWH89_18005 [pleC]
  chpT -| cpdR1 (phosphorylation)

## Genes
  ccoN (ABWH89_11655): cytochrome c oxidase cbb3-type subunit I [K00404; EC 7.1.1.9]
  ccoO (ABWH89_11660): cytochrome c oxidase cbb3-type subunit II [K00405]
  ccoP (ABWH89_11670): cytochrome c oxidase cbb3-type subunit III [K00406]
  petA (ABWH89_08895): ubiquinol-cytochrome c reductase iron-sulfur subunit [K00411; EC 7.1.1.8]
  cydX (ABWH89_00930): cytochrome bd-I ubiquinol oxidase subunit X [K00424; EC 7.1.1.7]
  ABWH89_22535: cytochrome d ubiquinol oxidase subunit II [K00426; EC 7.1.1.7]
  ABWH89_04625: acetyl-CoA C-acetyltransferase [K00626; EC 2.3.1.9]
  ABWH89_18960: acetyl-CoA acetyltransferase [K00626; EC 2.3.1.9]
  ABWH89_08500: glycoside hydrolase family 9 protein [K01179; EC 3.2.1.4]
  ABWH89_22735: glutamine synthetase family protein [K01915; EC 6.3.1.2]
  dnaA (ABWH89_01670): chromosomal replication initiator protein [K02313]
  ABWH89_11570: flagellin [K02406]
  ABWH89_22990: flagellin [K02406]
  motA (ABWH89_23080): chemotaxis protein MotA [K02556]
  rpoN (ABWH89_01270): RNA polymerase sigma-54 factor [K03092]
  ABWH89_08530: methyl-accepting chemotaxis protein [K03406]
  ABWH89_09770: methyl-accepting chemotaxis protein [K03406]
  ABWH89_00050: chemotaxis response regulator protein-glutamate methylesterase [K03412; EC 3.1.1.61, 3.5.1.44]
  uraH (ABWH89_20065): 5-hydroxyisourate hydrolase [K07127; EC 3.5.2.17]
  msrP (ABWH89_16485): methionine sulfoxide reductase catalytic subunit [K07147; EC 1.8.-.-]
  phoR (ABWH89_00515): two-component system, OmpR family, phosphate regulon sensor histidine kinase PhoR [K07636; EC 2.7.13.3]
  ABWH89_09035: ATP-binding protein [K07638; EC 2.7.13.3]
  phoB (ABWH89_00485): two-component system, OmpR family, phosphate regulon response regulator PhoB [K07657]
  ntrC (ABWH89_15755): two-component system, NtrC family, nitrogen regulation response regulator GlnG [K07712]
  ABWH89_12960: HAMP domain-containing sensor histidine kinase [K07716; EC 2.7.13.3]
  ABWH89_18005: ATP-binding protein [K07716; EC 2.7.13.3]
  ABWH89_02495: cytochrome c family protein [K08738]
  pufB (ABWH89_19210): light-harvesting complex 1 beta chain [K08927]
  pufM (ABWH89_19195): photosynthetic reaction center M subunit [K08929]
  ABWH89_17145: response regulator [K11443]
  dctP (ABWH89_00895): TRAP transporter substrate-binding protein DctP [K11688]
  ABWH89_03055: TRAP transporter substrate-binding protein [K11688]
  ABWH89_04580: TRAP transporter substrate-binding protein [K11688]
  ABWH89_04820: TRAP transporter substrate-binding protein [K11688]
  ABWH89_18800: TRAP transporter substrate-binding protein [K11688]
  ABWH89_20955: TRAP transporter substrate-binding protein [K11688]
  ABWH89_20385: TRAP transporter small permease [K11689]
  ABWH89_20950: TRAP transporter small permease subunit [K11689]
  ABWH89_00885: TRAP transporter large permease [K11690]
  ABWH89_03045: TRAP transporter large permease subunit [K11690]
  ABWH89_20945: TRAP transporter large permease subunit [K11690]
  chpT (ABWH89_08095): histidine phosphotransferase ChpT [K13588]
  cpdR1 (ABWH89_07485): two-component system, cell cycle response regulator CpdR [K13589]
